MapMan bin: RNA processing > organelle machinery > RNA modification > C-to-U RNA editing > PPR-type RNA editing factor activities > RNA editing factor (DOT4)
Species: Carpinus fangiana
Database: MapMan bin assignment (PLAZA 5.0)
Identifier: 16.11.3.3.4.59
Parent bin: RNA processing > organelle machinery > RNA modification > C-to-U RNA editing > PPR-type RNA editing factor activities

Genes assigned to this bin (1):
- Cfa000639
